Protein modification > acetylation > NatC N-terminal acetylase complex > catalytic component NAA30
Oryza brachyantha, MapMan bin assignment (PLAZA 5.0)

Identifier: 18.2.3.1
Parent bin: Protein modification > acetylation > NatC N-terminal acetylase complex

Genes assigned to this bin (1):
- LOC102717584 (N-alpha-acetyltransferase MAK3)
